Thiamine diphosphate biosynthesis in Clostridium isatidis

Class: Cofactor biosynthesis. Proteins placed by automatic annotation (unreviewed entries).

Sub-pathway: 4-methyl-5-(2-phosphoethyl)-thiazole from 5-(2-hydroxyethyl)-4-methylthiazole
Step 1 of 1: hydroxyethylthiazole kinase (EC 2.7.1.50). Genes: thiM (BEN51_07780, A0A343JCX0), BEN51_08085 (A0A343JD30)
  5-(2-hydroxyethyl)-4-methylthiazole + ATP = 4-methyl-5-(2-phosphooxyethyl)-thiazole + ADP + H(+) [RHEA:24212]

Sub-pathway: thiamine phosphate from 4-amino-2-methyl-5-diphosphomethylpyrimidine and 4-methyl-5-(2-phosphoethyl)-thiazole
Step 1 of 1: thiamine phosphate synthase (EC 2.5.1.3). Genes: thiE (BEN51_07775, A0A343JG32)
  2-[(2R,5Z)-2-carboxy-4-methylthiazol-5(2H)-ylidene]ethyl phosphate + 4-amino-2-methyl-5-(diphosphooxymethyl)pyrimidine + 2 H(+) = thiamine phosphate + CO2 + diphosphate [RHEA:47844]
  4-methyl-5-(2-phosphooxyethyl)-thiazole + 4-amino-2-methyl-5-(diphosphooxymethyl)pyrimidine + H(+) = thiamine phosphate + diphosphate [RHEA:22328]
  2-(2-carboxy-4-methylthiazol-5-yl)ethyl phosphate + 4-amino-2-methyl-5-(diphosphooxymethyl)pyrimidine + 2 H(+) = thiamine phosphate + CO2 + diphosphate [RHEA:47848]

Not placed at a step:
Member: tRNA uracil 4-sulfurtransferase (EC 2.8.1.4). Genes: thiI (BEN51_06145, A0A343JC14)
  [ThiI sulfur-carrier protein]-S-sulfanyl-L-cysteine + a uridine in tRNA + 2 reduced [2Fe-2S]-[ferredoxin] + ATP + H(+) = [ThiI sulfur-carrier protein]-L-cysteine + a 4-thiouridine in tRNA + 2 oxidized [2Fe-2S]-[ferredoxin] + AMP + diphosphate [RHEA:24176]
  [ThiS sulfur-carrier protein]-C-terminal Gly-Gly-AMP + S-sulfanyl-L-cysteinyl-[cysteine desulfurase] + AH2 = [ThiS sulfur-carrier protein]-C-terminal-Gly-aminoethanethioate + L-cysteinyl-[cysteine desulfurase] + A + AMP + 2 H(+) [RHEA:43340]
